Target: Polr3d
Organism: Mus musculus (translated from human by orthology)
Evidence: text mining, prediction, high-throughput screens or automatic expansion of pathway diagrams; not curated as such by hand
Identifier: Q91WD1
Protein name: DNA-directed RNA polymerase III subunit RPC4

Text-mined or predicted regulation:
1. Transcription factors without a cited paper, each regulates transcription of Polr3d: Ctcf, Ets1, Tfap2c [PAZAR, DoRothEA confidence D]; E2f4 [ARACNe-GTEx, RegNetwork, TRED, DoRothEA confidence D]; Yy1 [ENCODE-proximal]